Organism: Canibacter oris. Proteins placed by automatic annotation (unreviewed entries).

Member: apolipoprotein N-acyltransferase (EC 2.3.1.269). Genes: lnt (F5897_001200, A0A840DEL9)
  N-terminal S-1,2-diacyl-sn-glyceryl-L-cysteinyl-[lipoprotein] + a glycerophospholipid = N-acyl-S-1,2-diacyl-sn-glyceryl-L-cysteinyl-[lipoprotein] + a 2-acyl-sn-glycero-3-phospholipid + H(+) [RHEA:48228]

Pathway: lipoprotein biosynthesis (N-acyl transfer) (protein modification) in Canibacter oris.
